Hydrogen sulfide biosynthesis in Zobellella endophytica

Class: Sulfur metabolism. Proteins placed by automatic annotation (unreviewed entries).

Sub-pathway: sulfite from sulfate
Step 1 of 3: sulfate adenylyltransferase (EC 2.7.7.4). Genes: cysD (C7H85_04455, A0A2P7RDG6)
  sulfate + ATP + H(+) = adenosine 5'-phosphosulfate + diphosphate [RHEA:18133]
Step 1 of 3: sulfate adenylyltransferase (EC 2.7.7.4); adenylyl-sulfate kinase (EC 2.7.1.25). Genes: cysC (C7H85_04460, A0A2P7RCT3)
  sulfate + ATP + H(+) = adenosine 5'-phosphosulfate + diphosphate [RHEA:18133]
  adenosine 5'-phosphosulfate + ATP = 3'-phosphoadenylyl sulfate + ADP + H(+) [RHEA:24152]
Step 3 of 3: phosphoadenylyl-sulfate reductase (thioredoxin) (EC 1.8.4.8). Genes: cysH (C7H85_17445, A0A2P7QWR1)
  [thioredoxin]-disulfide + sulfite + adenosine 3',5'-bisphosphate + 2 H(+) = [thioredoxin]-dithiol + 3'-phosphoadenylyl sulfate [RHEA:11724]

Sub-pathway: hydrogen sulfide from sulfite (NADPH route)
Step 1 of 1: assimilatory sulfite reductase (NADPH) (EC 1.8.1.2). Genes: cysI (C7H85_17440, A0A2P7QWN2), C7H85_17435 (A0A2P7QWR0)
  hydrogen sulfide + 3 NADP(+) + 3 H2O = sulfite + 3 NADPH + 4 H(+) [RHEA:13801]
